A KEGG organism pathway
Organism: Evansella cellulosilytica (Prokaryotes > Bacteria > Bacilli > Evansella)
The steps and any description are KEGG's general ones. This genome's genes are matched to them by orthology.

Genes
  Bcell_2620: type III restriction protein res subunit [K10843; EC 5.6.2.4]
  Bcell_1071: helicase c2 [K10844; EC 5.6.2.3]

The pathway described above: Basal transcription factors - Evansella cellulosilytica
KEGG pathway bco03022
Class: Genetic Information Processing > Transcription
